Thiamine diphosphate biosynthesis in Marinobacter daqiaonensis

Class: Cofactor biosynthesis. Proteins placed by automatic annotation (unreviewed entries).

Sub-pathway: thiamine phosphate from 4-amino-2-methyl-5-diphosphomethylpyrimidine and 4-methyl-5-(2-phosphoethyl)-thiazole
Step 1 of 1: thiamine phosphate synthase (EC 2.5.1.3). Genes: thiE (SAMN05216203_3401, A0A1I6JWS0)
  4-methyl-5-(2-phosphooxyethyl)-thiazole + 4-amino-2-methyl-5-(diphosphooxymethyl)pyrimidine + H(+) = thiamine phosphate + diphosphate [RHEA:22328]
  2-[(2R,5Z)-2-carboxy-4-methylthiazol-5(2H)-ylidene]ethyl phosphate + 4-amino-2-methyl-5-(diphosphooxymethyl)pyrimidine + 2 H(+) = thiamine phosphate + CO2 + diphosphate [RHEA:47844]
  2-(2-carboxy-4-methylthiazol-5-yl)ethyl phosphate + 4-amino-2-methyl-5-(diphosphooxymethyl)pyrimidine + 2 H(+) = thiamine phosphate + CO2 + diphosphate [RHEA:47848]

Sub-pathway: thiamine diphosphate from thiamine phosphate
Step 1 of 1: thiamine-phosphate kinase (EC 2.7.4.16). Genes: thiL (SAMN05216203_3539, A0A1I6K4R2)
  thiamine phosphate + ATP = thiamine diphosphate + ADP [RHEA:15913]

Not placed at a step:
Member: tRNA uracil 4-sulfurtransferase (EC 2.8.1.4). Genes: thiI (SAMN05216203_3147, A0A1I6JQ80)
  [ThiI sulfur-carrier protein]-S-sulfanyl-L-cysteine + a uridine in tRNA + 2 reduced [2Fe-2S]-[ferredoxin] + ATP + H(+) = [ThiI sulfur-carrier protein]-L-cysteine + a 4-thiouridine in tRNA + 2 oxidized [2Fe-2S]-[ferredoxin] + AMP + diphosphate [RHEA:24176]
  [ThiS sulfur-carrier protein]-C-terminal Gly-Gly-AMP + S-sulfanyl-L-cysteinyl-[cysteine desulfurase] + AH2 = [ThiS sulfur-carrier protein]-C-terminal-Gly-aminoethanethioate + L-cysteinyl-[cysteine desulfurase] + A + AMP + 2 H(+) [RHEA:43340]
Member: phosphomethylpyrimidine synthase (EC 4.1.99.17). Genes: thiC (SAMN05216203_3498, A0A1I6K2U1)
  5-amino-1-(5-phospho-beta-D-ribosyl)imidazole + S-adenosyl-L-methionine = 4-amino-2-methyl-5-(phosphooxymethyl)pyrimidine + CO + 5'-deoxyadenosine + formate + L-methionine + 3 H(+) [RHEA:24840]
Member: thiazole synthase (EC 2.8.1.10). Genes: thiG (SAMN05216203_3258, A0A1I6JT64)
  [ThiS sulfur-carrier protein]-C-terminal-Gly-aminoethanethioate + 2-iminoacetate + 1-deoxy-D-xylulose 5-phosphate = [ThiS sulfur-carrier protein]-C-terminal Gly-Gly + 2-[(2R,5Z)-2-carboxy-4-methylthiazol-5(2H)-ylidene]ethyl phosphate + 2 H2O + H(+) [RHEA:26297]
Other members. Genes: SAMN05216203_3402 (A0A1I6JWZ5)
